# External stimuli response > drought > stomatal closure signalling

Organism: Aquilegia oxysepala
Source: MapMan bin assignment (PLAZA 5.0)

External stimuli response > drought > stomatal closure signalling > histone methylase (CAU1/PRMT5) (1):
Aqoxy7G02572

External stimuli response > drought > stomatal closure signalling > calcium sensor (CAS) (2):
Aqoxy3G00419, Aqoxy3G03831

Identifier: 26.5.1
Parent bin: External stimuli response > drought
Child terms with annotated genes: External stimuli response > drought > stomatal closure signalling > histone methylase (CAU1/PRMT5) (1); External stimuli response > drought > stomatal closure signalling > calcium sensor (CAS) (2)
